One subsystem of EMBL GEMs Mycobacterium triviale DSM 44153, a genome-scale metabolic model of Mycobacterium triviale DSM 44153: 10 reactions and 11 genes.
The model file names no subsystems; reactions are grouped by the subsystem or pathway that their identifiers have in BiGG, VMH, KEGG or MetaCyc, so a group may be only a fragment of its pathway.

1. Allantoinase, EC 3.5.2.5
   Allantoin + H2O => Allantoate + H+  (cytosol)
   Genes: WP_085108954.1 or WP_085109106.1

2. Cyanate aminohydrolase, EC 4.2.1.104
   Cyanate + 3 H+ + Bicarbonate => 2 CO2 + Ammonium  (cytosol)
   Genes: WP_085109469.1

3. Carboxylic acid dissociation
   CO2 + H2O <=> Carbonic acid  (cytosol)
   Genes: WP_085109406.1 or WP_085110422.1

4. Nitric oxide dioxygenase, EC 1.14.12.17
   NADH + 2 Nitric oxide + 2 O2 => H+ + NAD+ + 2 Nitrate  (cytosol)
   Genes: WP_085110151.1

5. Ferredoxin-nitrate reductase, EC 1.7.7.2
   2 H+ + Nitrate + 2 Reduced ferredoxin => H2O + Nitrite + 2 Oxidized ferredoxin  (cytosol)
   Genes: WP_085109766.1

6. Nitrite reductase (NADH)
   4 H+ + 3 NADH + Nitrite => H2O + 3 NAD+ + Ammonium hydroxide  (cytosol)
   Genes: WP_085108898.1 and WP_085111176.1 and WP_085111227.1

7. Nitrite reductase (NADPH), EC 1.7.1.4
   4 H+ + 3 NADPH + Nitrite => H2O + 3 NADP+ + Ammonium hydroxide  (cytosol)
   Genes: WP_085108898.1 and WP_085111176.1 and WP_085111227.1

8. Nitric oxide dioxygenase, EC 1.14.12.17
   NADPH + 2 Nitric oxide + 2 O2 => H+ + NADP+ + 2 Nitrate  (cytosol)
   Genes: WP_085110151.1

9. Nitric Oxide reductase (cytochrome b) periplasmic
   Menaquinol 8 [cytosol] + 2 Nitric oxide [periplasm] => Menaquinone 8 [cytosol] + H2O [periplasm] + Nitrous oxide [periplasm]
   Genes: WP_085110724.1

10. Ureidoglycolate hydrolase, EC 3.5.3.19
   2 H+ + H2O + (-)-Ureidoglycolate => CO2 + Glyoxylate + 2 Ammonium  (cytosol)

Subsystem: Nitrogen metabolism